Lipoate biosynthesis in Histophilus somni 2336

Genome GCF_000019405.1 (Gammaproteobacteria); 2 of 3 orthologous groups present.

- LipA, Lipoate synthase (COG0320; EC 2.8.1.8): HSM_RS00945 (WP_012340950.1, 320 aa)
  [[Fe-S] cluster scaffold protein carrying a second [4Fe-4S](2+) cluster] + N(6)-octanoyl-L-lysyl-[protein] + 2 oxidized [2Fe-2S]-[ferredoxin] + 2 S-adenosyl-L-methionine + 4 H(+) = [[Fe-S] cluster scaffold protein] + N(6)-[(R)-dihydrolipoyl]-L-lysyl-[protein] + 4 Fe(3+) + 2 hydrogen sulfide + 2 5'-deoxyadenosine + 2 L-methionine + 2 reduced [2Fe-2S]-[ferredoxin]
- LipB, Lipoate-protein ligase B (COG0321; EC 2.3.1.181): HSM_RS00950 (WP_012340959.1, 218 aa)
  octanoyl-[ACP] + L-lysyl-[protein] = N(6)-octanoyl-L-lysyl-[protein] + holo-[ACP] + H(+)
Not found in this genome: LplA (COG0095)
